A KEGG organism pathway
Organism: Plasmodium cynomolgi (Eukaryotes > Protists > Alveolates > Apicomplexans)
The steps and any description are KEGG's general ones. This genome's genes are matched to them by orthology.

## Reaction sequence 1
Step 1: L-Glutamate => gamma-L-Glutamyl-L-cysteine. ATP + L-Glutamate + L-Cysteine <=> ADP + Orthophosphate + gamma-L-Glutamyl-L-cysteine (R00894, EC 6.3.2.2). Catalysed by glutamate---cysteine ligase catalytic subunit: PCYB_072640.
Step 2: gamma-L-Glutamyl-L-cysteine => Glutathione. ATP + gamma-L-Glutamyl-L-cysteine + Glycine <=> ADP + Orthophosphate + Glutathione (R00497, EC 6.3.2.3). Catalysed by glutathione synthase: PCYB_102950.

## Further reactions
  NADPH + Glutathione disulfide => NADP+ + Glutathione. 2 Glutathione + NADP+ <=> Glutathione disulfide + NADPH + H+ (R00115, EC 1.8.1.7). Catalysed by glutathione reductase (NADPH): PCYB_133740.
  Glutathione => Glutathione disulfide. Hydrogen peroxide + 2 Glutathione <=> Glutathione disulfide + 2 H2O (R00274, EC 1.11.1.9). Catalysed by glutathione peroxidase: PCYB_132070.
  Cys-Gly => Glycine + L-Cysteine. Cys-Gly + H2O <=> L-Cysteine + Glycine (R00899, EC 3.4.11.1). Catalysed by leucyl aminopeptidase: PCYB_126890.
  RX + Glutathione => R-S-Glutathione. RX + Glutathione <=> Halide + R-S-Glutathione (R03522, EC 2.5.1.18). Catalysed by glutathione S-transferase: PCYB_133790.
  R-S-Cysteinylglycine => S-Substituted L-cysteine + Glycine. R-S-Cysteinylglycine + H2O <=> S-Substituted L-cysteine + Glycine (R04951, EC 3.4.11.1). Catalysed by leucyl aminopeptidase: PCYB_126890.
  Glutathione => Glutathione disulfide. 2 Glutathione + ROOH <=> Glutathione disulfide + H2O + ROH (R12578, EC 1.11.1.27). Catalysed by peroxiredoxin 6: PCYB_012480.
  Tryparedoxin => Tryparedoxin disulfide. 2'-Deoxyribonucleoside diphosphate + Tryparedoxin disulfide + H2O <=> Ribonucleoside diphosphate + Tryparedoxin (R08363, EC 1.17.4.1). Catalysed by ribonucleoside-diphosphate reductase subunit M1: PCYB_132180; ribonucleoside-diphosphate reductase subunit M2: PCYB_135090.
  Trypanothione => Trypanothione disulfide. 2'-Deoxyribonucleoside diphosphate + Trypanothione disulfide + H2O <=> Ribonucleoside diphosphate + Trypanothione (R08364, EC 1.17.4.1). Catalysed by ribonucleoside-diphosphate reductase subunit M1: PCYB_132180; ribonucleoside-diphosphate reductase subunit M2: PCYB_135090.
  NADP+ => NADPH. Isocitrate + NADP+ <=> 2-Oxoglutarate + CO2 + NADPH + H+ (R00267, EC 1.1.1.42). Catalysed by isocitrate dehydrogenase: PCYB_121800.
  NADP+ => NADPH. 6-Phospho-D-gluconate + NADP+ <=> D-Ribulose 5-phosphate + CO2 + NADPH + H+ (R01528, EC 1.1.1.44). Catalysed by 6-phosphogluconate dehydrogenase: PCYB_126060.
  NADP+ => NADPH. beta-D-Glucose 6-phosphate + NADP+ <=> D-Glucono-1,5-lactone 6-phosphate + NADPH + H+ (R02736, EC 1.1.1.363, 1.1.1.49). Catalysed by glucose-6-phosphate 1-dehydrogenase: PCYB_126150.
  Putrescine => Spermidine. S-Adenosylmethioninamine + Putrescine <=> 5'-Methylthioadenosine + Spermidine (R01920, EC 2.5.1.16). Catalysed by spermidine synthase: PCYB_093520.
  Cadaverine => Aminopropylcadaverine. S-Adenosylmethioninamine + Cadaverine <=> 5'-Methylthioadenosine + Aminopropylcadaverine (R08359, EC 2.5.1.16). Catalysed by spermidine synthase: PCYB_093520.

This pathway is Glutathione metabolism - Plasmodium cynomolgi.
KEGG pathway pcy00480
Class: Metabolism > Metabolism of other amino acids
